UDP-alpha-D-xylose biosynthesis in Phytohabitans flavus

Class: Nucleotide-sugar biosynthesis. Proteins placed by automatic annotation (unreviewed entries).

Other members. Genes: Pflav_070920 (A0A6F8Y3J1)
